One subsystem of EMBL GEMs Salimicrobium jeotgali MJ3, a genome-scale metabolic model of Salimicrobium jeotgali MJ3: 17 reactions and 20 genes.
The model file names no subsystems; reactions are grouped by the subsystem or pathway that their identifiers have in BiGG, VMH, KEGG or MetaCyc, so a group may be only a fragment of its pathway.

reaction | equation | compartment | EC | gene rule | PMID
3-deoxy-D-arabino-heptulosonate 7-phosphate synthetase | D-Erythrose 4-phosphate + H2O + Phosphoenolpyruvate -> 2-Dehydro-3-deoxy-D-arabino-heptonate 7-phosphate + Phosphate | cytosol | 2.5.1.54 | WP_008590854.1 | -
3-dehydroquinate synthase | 2-Dehydro-3-deoxy-D-arabino-heptonate 7-phosphate -> 3-Dehydroquinate + Phosphate | cytosol | 4.2.3.4 | WP_008587503.1 | -
3-dehydroquinate dehydratase, irreversible | 3-Dehydroquinate -> 3-Dehydroshikimate + H2O | cytosol | 4.2.1.10 | WP_008590314.1 | -
Shikimate dehydrogenase | 3-Dehydroshikimate + H+ + NADPH <-> NADP+ + Shikimate | cytosol | 1.1.1.282 | WP_008588732.1 | -
Shikimate kinase | ATP + Shikimate -> ADP + H+ + Shikimate 5-phosphate | cytosol | 2.7.1.71 | WP_008590313.1 | -
3-phosphoshikimate 1-carboxyvinyltransferase | Phosphoenolpyruvate + Shikimate 5-phosphate <-> 5-O-(1-Carboxyvinyl)-3-phosphoshikimate + Phosphate | cytosol | 2.5.1.19 | WP_008587513.1 | -
Chorismate synthase | 5-O-(1-Carboxyvinyl)-3-phosphoshikimate -> Chorismate + Phosphate | cytosol | 4.2.3.5 | WP_008587501.1 | -
Anthranilate synthase | Chorismate + L-Glutamine -> Anthranilate + L-Glutamate + H+ + Pyruvate | cytosol | 4.1.3.27 | WP_008588463.1 and WP_008588475.1 | -
Anthranilate phosphoribosyltransferase | Anthranilate + 5-Phospho-alpha-D-ribose 1-diphosphate -> Diphosphate + N-(5-Phospho-D-ribosyl)anthranilate | cytosol | 2.4.2.18 | WP_008588465.1 | -
Phosphoribosylanthranilate isomerase (irreversible) | N-(5-Phospho-D-ribosyl)anthranilate -> 1-(2-Carboxyphenylamino)-1-deoxy-D-ribulose 5-phosphate | cytosol | 5.3.1.24 | WP_008588469.1 | -
Indole-3-glycerol-phosphate synthase | 1-(2-Carboxyphenylamino)-1-deoxy-D-ribulose 5-phosphate + H+ -> C'-(3-Indolyl)-glycerol 3-phosphate + CO2 + H2O | cytosol | 4.1.1.48 | WP_008588467.1 | -
Tryptophan synthase (indoleglycerol phosphate) | C'-(3-Indolyl)-glycerol 3-phosphate + L-Serine -> Glyceraldehyde 3-phosphate + H2O + L-Tryptophan | cytosol | 4.2.1.20 | WP_008588471.1 and WP_008588473.1 | -
Phenylalanine transaminase | 2-Oxoglutarate + L-Phenylalanine <-> L-Glutamate + Phenylpyruvate | cytosol | 2.6.1.9 | WP_008587101.1 or WP_008587508.1 | -
Tyrosine transaminase | 2-Oxoglutarate + L-Tyrosine <-> 3-(4-Hydroxyphenyl)pyruvate + L-Glutamate | cytosol | 2.6.1.1, 2.6.1.5, 2.6.1.57 | WP_008587101.1 or WP_008587508.1 | -
Chorismate mutase | Chorismate -> Prephenate | cytosol | 5.4.99.5 | WP_008587506.1 or WP_008588665.1 or WP_008590854.1 | -
Prephenate dehydrogenase | NAD+ + Prephenate -> 3-(4-Hydroxyphenyl)pyruvate + CO2 + NADH | cytosol | 1.3.1.12 | WP_008587510.1 | -
Prephenate dehydratase | H+ + Prephenate -> CO2 + H2O + Phenylpyruvate | cytosol | 4.2.1.91 | WP_008588666.1 | -

Genes: WP_008588465.1, WP_008588463.1, WP_008588475.1, WP_008587506.1, WP_008588665.1, WP_008590854.1, WP_008587501.1, WP_008587503.1, WP_008590314.1, WP_008588467.1, WP_008587101.1, WP_008587508.1, WP_008587510.1, WP_008588666.1, WP_008588469.1, WP_008587513.1, WP_008588732.1, WP_008590313.1, WP_008588471.1, WP_008588473.1

Subsystem: Tyrosine, Tryptophan, and Phenylalanine Metabolism